MapMan bin: Vesicle trafficking > post-Golgi trafficking > vesicle tethering > RAB-GTPase activation
Species: Fragaria vesca
Database: MapMan bin assignment (PLAZA 5.0)
Identifier: 22.3.4.2
Parent bin: Vesicle trafficking > post-Golgi trafficking > vesicle tethering
Child terms with annotated genes: Vesicle trafficking > post-Golgi trafficking > vesicle tethering > RAB-GTPase activation > RAB-GTPase-activating protein (RAB-GAP) (15)

Vesicle trafficking > post-Golgi trafficking > vesicle tethering > RAB-GTPase activation > RAB-GTPase-activating protein (RAB-GAP) (15):
FvH4_1g02680, FvH4_1g03180, FvH4_2g21100, FvH4_3g18310, FvH4_3g19760, FvH4_3g21970, FvH4_4g07350, FvH4_4g13770, FvH4_5g10940, FvH4_6g15020, FvH4_6g41560, FvH4_6g45750, FvH4_7g20590, FvH4_7g25820, FvH4_7g32540
